L-lysine biosynthesis via DAP pathway in Haloferax marinisediminis

Class: Amino-acid biosynthesis. Proteins placed by automatic annotation (unreviewed entries).

Sub-pathway: (S)-tetrahydrodipicolinate from L-aspartate
Step 1 of 4: aspartate kinase (EC 2.7.2.4). Genes: GJR98_03435 (A0A6G1Z0F9)
  L-aspartate + ATP = 4-phospho-L-aspartate + ADP [RHEA:23776]
Step 3 of 4: 4-hydroxy-tetrahydrodipicolinate synthase (EC 4.3.3.7). Genes: dapA (GJR98_12590, A0A6G1Z500)
  L-aspartate 4-semialdehyde + pyruvate = (2S,4S)-4-hydroxy-2,3,4,5-tetrahydrodipicolinate + H2O + H(+) [RHEA:34171]
Step 4 of 4: 4-hydroxy-tetrahydrodipicolinate reductase (EC 1.17.1.8). Genes: dapB (GJR98_12595, A0A6G1Z4R9)
  (S)-2,3,4,5-tetrahydrodipicolinate + NAD(+) + H2O = (2S,4S)-4-hydroxy-2,3,4,5-tetrahydrodipicolinate + NADH + H(+) [RHEA:35323]
  (S)-2,3,4,5-tetrahydrodipicolinate + NADP(+) + H2O = (2S,4S)-4-hydroxy-2,3,4,5-tetrahydrodipicolinate + NADPH + H(+) [RHEA:35331]

Sub-pathway: DL-2,6-diaminopimelate from LL-2,6-diaminopimelate
Step 1 of 1: diaminopimelate epimerase (EC 5.1.1.7). Genes: dapF (GJR98_12610, A0A6G1Z4R1)
  (2S,6S)-2,6-diaminopimelate = meso-2,6-diaminopimelate [RHEA:15393]

Sub-pathway: L-lysine from DL-2,6-diaminopimelate
Step 1 of 1: diaminopimelate decarboxylase (EC 4.1.1.20). Genes: lysA (GJR98_12605, A0A6G1Z546)
  meso-2,6-diaminopimelate + H(+) = L-lysine + CO2 [RHEA:15101]
